TRNA-queuosine biosynthesis in Tsukamurella asaccharolytica

Class: tRNA modification. Proteins placed by automatic annotation (unreviewed entries).

Member: tRNA-guanosine(34) preQ1 transglycosylase (EC 2.4.2.29). Genes: tgt (FK529_05305, A0A5C5REZ5)
  7-aminomethyl-7-carbaguanine + guanosine(34) in tRNA = 7-aminomethyl-7-carbaguanosine(34) in tRNA + guanine [RHEA:24104]
